Organism: Asparagus officinalis
Source: MapMan bin assignment (PLAZA 5.0)

Subgroup 1 (1):
evm.TU.AsparagusV1_10.222.V1.1

Subgroup 2 (1):
evm.TU.AsparagusV1_07.3570.V1.1

Subgroup 3 (1):
evm.TU.AsparagusV1_05.2642.V1.1

Subgroup 4 (1):
evm.TU.AsparagusV1_Unassigned.518.V1.1

Subgroup 5 (1):
evm.TU.AsparagusV1_01.397.V1.1

Subgroup 6 (1):
evm.TU.AsparagusV1_05.1893.V1.1

Subgroup 7 (1):
evm.TU.AsparagusV1_01.3356.V1.1

MapMan bin: Vesicle trafficking > post-Golgi trafficking > vesicle tethering > Golgin-mediated tethering
Identifier: 22.3.4.10
Parent bin: Vesicle trafficking > post-Golgi trafficking > vesicle tethering
Child terms with annotated genes: Vesicle trafficking > post-Golgi trafficking > vesicle tethering > Golgin-mediated tethering > golgin (GRIP) (1); Vesicle trafficking > post-Golgi trafficking > vesicle tethering > Golgin-mediated tethering > golgin (CASP) (1); Vesicle trafficking > post-Golgi trafficking > vesicle tethering > Golgin-mediated tethering > golgin (GC1) (1); Vesicle trafficking > post-Golgi trafficking > vesicle tethering > Golgin-mediated tethering > golgin (GC2) (1); Vesicle trafficking > post-Golgi trafficking > vesicle tethering > Golgin-mediated tethering > golgin (GC3/GC4) (1); Vesicle trafficking > post-Golgi trafficking > vesicle tethering > Golgin-mediated tethering > golgin (GC5/TMF) (1); Vesicle trafficking > post-Golgi trafficking > vesicle tethering > Golgin-mediated tethering > golgin (GC6) (1)
